L-arginine degradation via AST pathway in Vibrio renipiscarius

Class: Amino-acid degradation. Proteins placed by automatic annotation (unreviewed entries).

Sub-pathway: L-glutamate and succinate from L-arginine
Step 4 of 5: succinylglutamate-semialdehyde dehydrogenase (EC 1.2.1.71). Genes: astD (OJ16_10855, A0A0C2NPT0)
  N-succinyl-L-glutamate 5-semialdehyde + NAD(+) + H2O = N-succinyl-L-glutamate + NADH + 2 H(+) [RHEA:10812]
Step 5 of 5: succinylglutamate desuccinylase (EC 3.5.1.96). Genes: astE (OJ16_00745, A0A0C2NHF4)
  N-succinyl-L-glutamate + H2O = L-glutamate + succinate [RHEA:15169]
